AGORA2 Enterococcus saccharolyticus 30 1: Drug metabolism
Organism: Enterococcus saccharolyticus 30 1
6 reactions and 6 genes.

1. Chloramphenicol Microbiota nitroreduction (CAP_NR)
   Chloramphenicol + H+ + NADPH <-> H2O + NADP+ + Nitrosochloramphenicol  (cytosol)
   Genes: 742813.4.1008.peg

2. Clonazepam Microbiota nitroreduction (CZP_NR)
   Clonazepam + 3 H+ + 3 NADPH <-> 7-Aminoclonazepam + 2 H2O + 3 NADP+  (cytosol)
   Genes: 742813.4.1008.peg

3. Cytidine Deaminase (Gemcitabine) (DFDCYTDD)
   Gemcitabine + H2O + H+ -> 2,2-Difluorodeoxyuridine + Ammonium  (cytosol)
   Genes: 742813.4.1203.peg or 742813.4.221.peg

4. Cytosine Deaminase (5-Fluorocytosine) (FCSND)
   5-Fluorocytosine + H2O + H+ -> 5-Fluorouracil + Ammonium  (cytosol)
   Genes: 742813.4.686.peg or 742813.4.882.peg

5. B-Galactosidase (Lactulose), Extracellular (GALASE_LACTLe)
   H2O + Lactulose -> D-Fructose + D-Galactose  (extracellular space)
   Genes: 742813.4.1244_9.peg

6. Nitrazepam Microbiota nitroreduction (NZP_NR)
   3 H+ + 3 NADPH + Nitrazepam, Benzalin, Neozepam <-> 7-Amino Nitrozepam + 2 H2O + 3 NADP+  (cytosol)
   Genes: 742813.4.1008.peg